A KEGG organism pathway
Organism: Ogataea parapolymorpha (Eukaryotes > Fungi > Ascomycetes > Pichiomycetes)
The steps and any description are KEGG's general ones. This genome's genes are matched to them by orthology.

Reactions
- OPC8-CoA => trans-2-Enoyl-OPC8-CoA. OPC8-CoA + FAD <=> trans-2-Enoyl-OPC8-CoA + FADH2 (R07888, EC 1.3.3.6). Catalysed by acyl-CoA oxidase: HPODL_01143.
- 3-Oxo-OPC8-CoA => OPC6-CoA. OPC6-CoA + Acetyl-CoA <=> CoA + 3-Oxo-OPC8-CoA (R07891, EC 2.3.1.16). Catalysed by acetyl-CoA acyltransferase 1: HPODL_04502.
- OPC6-CoA => trans-2-Enoyl-OPC6-CoA. OPC6-CoA + FAD <=> trans-2-Enoyl-OPC6-CoA + FADH2 (R07892, EC 1.3.3.6). Catalysed by acyl-CoA oxidase: HPODL_01143.
- 3-Oxo-OPC6-CoA => OPC4-CoA. OPC4-CoA + Acetyl-CoA <=> CoA + 3-Oxo-OPC6-CoA (R07895, EC 2.3.1.16). Catalysed by acetyl-CoA acyltransferase 1: HPODL_04502.
- OPC4-CoA => trans-2-Enoyl-OPC4-CoA. OPC4-CoA + FAD <=> trans-2-Enoyl-OPC4-CoA + FADH2 (R07896, EC 1.3.3.6). Catalysed by acyl-CoA oxidase: HPODL_01143.
- 3-Oxo-OPC4-CoA => (+)-7-Isojasmonic acid CoA. (+)-7-Isojasmonic acid CoA + Acetyl-CoA <=> CoA + 3-Oxo-OPC4-CoA (R07899, EC 2.3.1.16). Catalysed by acetyl-CoA acyltransferase 1: HPODL_04502.
- Phosphatidylcholine => (9Z,12Z,15Z)-Octadecatrienoic acid. Phosphatidylcholine + H2O <=> 1-Acyl-sn-glycero-3-phosphocholine + (9Z,12Z,15Z)-Octadecatrienoic acid (R07859, EC 3.1.1.4). Catalysed by TAG lipase / steryl ester hydrolase / phospholipase A2 / LPA acyltransferase: HPODL_03551.

The pathway described above: alpha-Linolenic acid metabolism - Ogataea parapolymorpha
KEGG pathway opa00592
Class: Metabolism > Lipid metabolism
